MapMan bin: Protein biosynthesis > ribosome biogenesis > small ribosomal subunit (SSU) > SSU proteome > component RPS13
Species: Chara braunii
Database: MapMan bin assignment (PLAZA 5.0)
Identifier: 17.1.3.1.14
Parent bin: Protein biosynthesis > ribosome biogenesis > small ribosomal subunit (SSU) > SSU proteome

Genes assigned to this bin (1):
- CBR_g22973
